Cysteine and methionine metabolism in Holdemanella porci
Subsystem of 2652276.4 (emmamglass/ProbioticsAndWomensHealth), a genome-scale metabolic model of Holdemanella porci. It holds 23 reactions and 33 genes.
The model file names no subsystems; reactions are grouped by the subsystem or pathway that their identifiers have in BiGG, VMH, KEGG or MetaCyc, so a group may be only a fragment of its pathway.
The model names genes by KEGG entries, such as ebm:SG0102_27760. These are probably homologs, not this organism's own genes.

1. 3-Mercaptolactate:NAD+ oxidoreductase, EC 1.1.1.27
   3-Mercaptolactate + NAD <=> Mercaptopyruvate + NADH + H+  (cytosol)
   Genes: ebm:SG0102_27760 or fro:AALO17_17110

2. CGT, EC 2.6.1.1, 2.6.1.3
   L-Glutamate + Mercaptopyruvate <=> 2-Oxoglutarate + L-Cysteine  (cytosol)
   Genes: nam:NAMH_0822

3. L-Cysteate:2-oxoglutarate aminotransferase, EC 2.6.1.1
   L-Cysteate + 2-Oxoglutarate <=> 3-Sulfopyruvate + L-Glutamate  (cytosol)
   Genes: nam:NAMH_0822

4. 3-Sulfino-L-Alanine:2-Oxoglutarate Aminotransferase, EC 2.6.1.1
   3-Sulfinoalanine + 2-Oxoglutarate <=> 3-Sulfinopyruvate + L-Glutamate  (cytosol)
   Genes: nam:NAMH_0822

5. 2-keto-4-methylthiobutyrate transamination, EC 2.6.1.5, 2.6.1.57
   4-methylthio 2-oxobutyrate + L-Glutamate <=> 2-Oxoglutarate + L-Methionine  (cytosol)
   Genes: mdv:C5Q96_00430 or erb:A4V01_01510

6. Methionine Adenosyltransferase, EC 2.5.1.6
   L-Methionine + H2O + ATP => S-Adenosyl-L-methionine + Phosphate + PPi + H+  (cytosol)
   Genes: euc:EC1_17700 or ciu:G4D55_00920

7. DNA (cytosine-5-)-methyltransferase, EC 2.1.1.37
   DNA cytosine + S-Adenosyl-L-methionine <=> S-Adenosyl-homocysteine + DNA 5-methylcytosine + H+  (cytosol)
   Genes: rto:RTO_14860 or ank:AnaeK_3948 or anr:Ana3638_05625 or stb:SGPB_0423 or blau:DQQ01_14690

8. S-Adenosyl-L-homocysteine homocysteinylribohydrolase, EC 3.2.2.9
   H2O + S-Adenosyl-homocysteine <=> S-Ribosylhomocysteine + Adenine  (cytosol)
   Genes: ciu:G4D55_09925

9. 5'-methylthioadenosine nucleosidase, EC 3.2.2.16, 3.2.2.9
   H2O + 5-Methylthioadenosine <=> 5-Methylthio-D-ribose + Adenine  (cytosol)
   Genes: ciu:G4D55_09925

10. S-(5-deoxy-D-ribos-5-yl)-L-homocysteine homocysteine-lyase[(4S)-4,5-dihydroxypentan-2,3-dione-forming], EC 4.4.1.21
   S-Ribosylhomocysteine => N-(3-Oxododecanoyl)homoserine lactone + Homocysteine  (cytosol)
   Genes: afn:Acfer_0124

11. 5-Methyltetrahydropteroyltriglutamate---Homocysteine S-Methyltransferase, EC 2.1.1.14
   5-Methyltetrahydropteroyltri-L-glutamate + Homocysteine => Tetrahydropteroyltri-L-glutamate + L-Methionine  (cytosol)
   Genes: rus:RBI_I01026 or tey:GLW17_07850

12. L-Methionine methanethiol-lyase (deaminating), EC 4.4.1.11
   H2O + L-Methionine => 2-Oxobutyrate + MTTL + NH3  (cytosol)
   Genes: pgm:PGRAT_19635 or cbi:CLJ_B0032

13. L-methionine:oxidized-thioredoxin S-oxidoreductase, EC 1.8.4.13, 1.8.4.14
   trdox + H2O + L-Methionine <=> L-Methionine S-oxide + trdrd  (cytosol)
   Genes: absi:A9CBEGH2_16480

14. 5-Methyltetrahydrofolate:L-homocysteine S-methyltransferase, EC 2.1.1.13
   Homocysteine + 5-Methyltetrahydrofolate <=> L-Methionine + Tetrahydrofolate  (cytosol)
   Genes: daa:AKL17_2636

15. L-Cysteine Hydrogen-Sulfide-Lyase (Deaminating; Pyruvate-Forming), EC 4.1.99.1, 4.4.1.1, 4.4.1.28
   H2O + L-Cysteine => H2S + NH3 + Pyruvate + H+  (cytosol)
   Genes: rho:RHOM_05045 or mfe:Mefer_1194

16. L-Cystine L-Cysteine-Lyase (Deaminating), EC 4.4.1.1, 4.4.1.8
   L-Cystine + H2O <=> Thiocysteine + NH3 + Pyruvate  (cytosol)
   Genes: rho:RHOM_05045

17. O-Acetyl-L-Homoserine:Hydrogen Sulfide S-(3-Amino-3-Carboxypropyl)Transferase, EC 2.5.1.49, 4.2.99.10
   O-Acetyl-L-homoserine + H2S => Acetate + Homocysteine  (cytosol)
   Genes: rum:CK1_31350 or hsd:SD1D_1906 or sgy:Sgly_0909

18. Cysteine Synthase, EC 2.5.1.47, 2.5.1.65
   H2S + O-Acetyl-L-serine => Acetate + L-Cysteine  (cytosol)
   Genes: blab:EYS05_08315 or cbut:ATN24_11125

19. Beta-cystathionase, EC 4.4.1.8
   (2R)-2-azaniumyl-4-{[(2R)-2-azaniumyl-2-carboxylatoethyl]sulfanyl}butanoate + H2O => Homocysteine + NH3 + Pyruvate  (cytosol)
   Genes: rho:RHOM_05045

20. L-Serine hydro-lyase (deaminating), EC 4.3.1.17
   L-Serine <=> Dehydroalanine + H2O  (cytosol)
   Genes: euc:EC1_07510

21. Homoserine O-Succinyltransferase, EC 2.3.1.46
   Succinyl-CoA + L-Homoserine => O-Succinyl-L-homoserine + CoA  (cytosol)
   Genes: mmil:sm9_0876 or mfo:Metfor_2475 or ciu:G4D55_11885

22. Acetyl-CoA:L-homoserine O-acetyltransferase, EC 2.3.1.31
   Acetyl-CoA + L-Homoserine => CoA + O-Acetyl-L-homoserine  (cytosol)
   Genes: mmil:sm9_0876 or mfo:Metfor_2475 or ciu:G4D55_11885

23. Serine Acetyltransferase, EC 2.3.1.30
   Acetyl-CoA + L-Serine <=> CoA + O-Acetyl-L-serine  (cytosol)
   Genes: fro:AALO17_15640 or bfs:BF9343_2716

Genes: euc:EC1_17700, ciu:G4D55_00920, pgm:PGRAT_19635, cbi:CLJ_B0032, ebm:SG0102_27760, fro:AALO17_17110, rto:RTO_14860, ank:AnaeK_3948, anr:Ana3638_05625, stb:SGPB_0423, blau:DQQ01_14690, absi:A9CBEGH2_16480, rho:RHOM_05045, mfe:Mefer_1194, rum:CK1_31350, hsd:SD1D_1906, sgy:Sgly_0909, euc:EC1_07510, blab:EYS05_08315, cbut:ATN24_11125, mmil:sm9_0876, mfo:Metfor_2475, ciu:G4D55_11885, rus:RBI_I01026, tey:GLW17_07850, fro:AALO17_15640, bfs:BF9343_2716, nam:NAMH_0822, ciu:G4D55_09925, afn:Acfer_0124, mdv:C5Q96_00430, erb:A4V01_01510, daa:AKL17_2636